Pyridoxine 5'-phosphate biosynthesis in Komagataeibacter diospyri

Class: Cofactor biosynthesis. Proteins placed by automatic annotation (unreviewed entries).

Sub-pathway: pyridoxine 5'-phosphate from D-erythrose 4-phosphate
Step 4 of 5: 4-hydroxythreonine-4-phosphate dehydrogenase (EC 1.1.1.262). Genes: pdxA (MSKU9_2261, A0A4P5NR28)
  4-(phosphooxy)-L-threonine + NAD(+) = 3-amino-2-oxopropyl phosphate + CO2 + NADH [RHEA:32275]
Step 5 of 5: pyridoxine 5'-phosphate synthase (EC 2.6.99.2). Genes: pdxJ (MSKU9_2260, A0A4P5NRI4)
  3-amino-2-oxopropyl phosphate + 1-deoxy-D-xylulose 5-phosphate = pyridoxine 5'-phosphate + phosphate + 2 H2O + H(+) [RHEA:15265]
